MapMan bin: Protein biosynthesis > ribosome biogenesis > large ribosomal subunit (LSU) > LSU proteome > component RPL22
Species: Gossypium hirsutum
Database: MapMan bin assignment (PLAZA 5.0)
Identifier: 17.1.2.1.22
Parent bin: Protein biosynthesis > ribosome biogenesis > large ribosomal subunit (LSU) > LSU proteome

Genes assigned to this bin (8):
Gohir.A12G130200, Gohir.A11G114400, Gohir.A08G076300, Gohir.D11G119500, Gohir.D08G085800, Gohir.A11G268600, Gohir.D11G278600, Gohir.D12G134000
